Organism: Sorghum bicolor
Source: MapMan bin assignment (PLAZA 5.0)

Genes assigned to this bin (1):
- LOC8068570 (60S acidic ribosomal protein P1)

MapMan bin: Protein biosynthesis > ribosome biogenesis > large ribosomal subunit (LSU) > LSU proteome > component RPP1
Identifier: 17.1.2.1.46
Parent bin: Protein biosynthesis > ribosome biogenesis > large ribosomal subunit (LSU) > LSU proteome
